S-adenosyl-L-methionine biosynthesis in Puccinia graminis f. sp. tritici CRL 75-36-700-3

Class: Amino-acid biosynthesis. Proteins placed by automatic annotation (unreviewed entries).

Sub-pathway: S-adenosyl-L-methionine from L-methionine
Step 1 of 1: methionine adenosyltransferase (EC 2.5.1.6). Genes: PGTG_11729 (E3KNU8)
  L-methionine + ATP + H2O = S-adenosyl-L-methionine + phosphate + diphosphate [RHEA:21080]

Not placed at a step:
Other members. Genes: PGTG_17094 (E3L2X0)
